(R)-pantothenate biosynthesis in Histoplasma capsulatum G186AR

Class: Cofactor biosynthesis. Proteins placed by automatic annotation (unreviewed entries).

Sub-pathway: (R)-pantoate from 3-methyl-2-oxobutanoate
Step 1 of 2: 3-methyl-2-oxobutanoate hydroxymethyltransferase (EC 2.1.2.11). Genes: HCBG_05989 (C0NS59)
  (6R)-5,10-methylene-5,6,7,8-tetrahydrofolate + 3-methyl-2-oxobutanoate + H2O = 2-dehydropantoate + (6S)-5,6,7,8-tetrahydrofolate [RHEA:11824]

Sub-pathway: (R)-pantothenate from (R)-pantoate and beta-alanine
Step 1 of 1: pantoate--beta-alanine ligase (AMP-forming) (EC 6.3.2.1). Genes: HCBG_04895 (C0NP15)
  (R)-pantoate + beta-alanine + ATP = (R)-pantothenate + AMP + diphosphate + H(+) [RHEA:10912]
